MapMan bin: Phytohormone action > cytokinin > perception and signal transduction > receptor protein (AHK)
Species: Calamus simplicifolius
Database: MapMan bin assignment (PLAZA 5.0)
Identifier: 11.4.2.1
Parent bin: Phytohormone action > cytokinin > perception and signal transduction

Genes assigned to this bin (5):
CALSI_Maker00031912, CALSI_Maker00049144, CALSI_Maker00039340, CALSI_Maker00024601, CALSI_Maker00042101
